Multi-process regulation > UPR (Unfolded Protein Response) signalling > IRE1-bZIP60 pathway > regulatory mediator (SVB)
Brassica oleracea, MapMan bin assignment (PLAZA 5.0)

Identifier: 27.11.1.3
Parent bin: Multi-process regulation > UPR (Unfolded Protein Response) signalling > IRE1-bZIP60 pathway

Genes assigned to this bin (11):
BolC1t01863H, BolC2t10763H, BolC2t11827H, BolC3t19887H, BolC4t24092H, BolC5t29488H, BolC7t43495H, BolC7t44534H, BolC7t45832H, BolC9t55307H, BolC9t55709H
